superpathway of geranylgeranyldiphosphate biosynthesis I (via mevalonate)

Organism: Citrullus lanatus subsp. vulgaris cv. Charleston Gray
Source: WatermelonCyc enzyme list, placed on PMN pathways by enzyme name (computationally predicted pathway/genome database)

Reactions in order:
[trans, trans-farnesyl diphosphate biosynthesis]
1. prenyl diphosphate <=> 3-methylbut-3-en-1-yl diphosphate (EC 5.3.3.2; IPPISOM-RXN)
   enzyme: isopentenyl-diphosphate Delta-isomerase, encoded by CLCG11G010680, CLCG09G003440, CLCG03G010650
2. prenyl diphosphate + 3-methylbut-3-en-1-yl diphosphate => geranyl diphosphate + diphosphate (EC 2.5.1.1; GPPSYN-RXN)
   enzyme: geranyl diphosphate synthase, encoded by CLCG01G011400, CLCG01G024860
3. geranyl diphosphate + 3-methylbut-3-en-1-yl diphosphate => (2E,6E)-farnesyl diphosphate + diphosphate (EC 2.5.1.10; FPPSYN-RXN)
   enzyme: farnesyl diphosphate synthase, encoded by CLCG01G011400, CLCG09G021520
   follows step 1
[geranylgeranyl diphosphate biosynthesis]
4. (2E,6E)-farnesyl diphosphate + 3-methylbut-3-en-1-yl diphosphate => geranylgeranyl diphosphate + diphosphate (EC 2.5.1.29; FARNESYLTRANSTRANSFERASE-RXN)
   enzyme: geranylgeranyl diphosphate synthase, encoded by CLCG07G010380, CLCG02G003810, CLCG01G016200, CLCG02G013430, CLCG09G010850
[mevalonate pathway I]
5. 2 acetyl-CoA <=> acetoacetyl-CoA + coenzyme A (EC 2.3.1.16, 2.3.1.9; ACETYL-COA-ACETYLTRANSFER-RXN)
   enzyme: acetyl-CoA acetyltransferase, encoded by CLCG02G002930, CLCG01G011180
6. acetoacetyl-CoA + H2O + acetyl-CoA => H+ + coenzyme A + (S)-3-hydroxy-3-methylglutaryl-CoA (EC 2.3.3.10; HYDROXYMETHYLGLUTARYL-COA-SYNTHASE-RXN)
   enzyme: hydroxymethyl glutaryl-CoA synthase, encoded by CLCG00G000220, CLCG00G005930, CLCG00G005970, CLCG00G005980, CLCG10G003490
7. 2 H+ + 2 NADPH + (S)-3-hydroxy-3-methylglutaryl-CoA <=> 2 NADP+ + coenzyme A + (R)-mevalonate (EC 1.1.1.34; 1.1.1.34-RXN)
   enzyme: hydroxymethylglutaryl-CoA reductase, encoded by CLCG02G003220, CLCG02G010770, CLCG08G009150
8. (R)-mevalonate + ATP <=> H+ + (R)-5-phosphomevalonate + ADP (EC 2.7.1.36; MEVALONATE-KINASE-RXN)
   enzyme: mevalonate kinase, encoded by CLCG02G015900, CLCG10G005450
9. (R)-5-phosphomevalonate + ATP <=> (R)-mevalonate diphosphate + ADP (EC 2.7.4.2; PHOSPHOMEVALONATE-KINASE-RXN)
   enzyme: phosphomevalonate kinase, encoded by CLCG09G011560, CLCG10G001230
10. (R)-mevalonate diphosphate + ATP => phosphate + CO2 + 3-methylbut-3-en-1-yl diphosphate + ADP (EC 4.1.1.33; DIPHOSPHOMEVALONTE-DECARBOXYLASE-RXN)
   enzyme: diphosphomevalonate decarboxylase, encoded by CLCG05G021710

Genes (26): CLCG11G010680, CLCG09G003440, CLCG03G010650, CLCG01G011400, CLCG01G024860, CLCG09G021520, CLCG07G010380, CLCG02G003810, CLCG01G016200, CLCG02G013430, CLCG09G010850, CLCG02G002930, CLCG01G011180, CLCG00G000220, CLCG00G005930, CLCG00G005970, CLCG00G005980, CLCG10G003490, CLCG02G003220, CLCG02G010770, CLCG08G009150, CLCG02G015900, CLCG10G005450, CLCG09G011560, CLCG10G001230, CLCG05G021710

Identifier: PWY-5910
Synonyms: GGPP biosynthesis
Pathway class: Diterpenoid Biosynthesis; Geranylgeranyl Diphosphate Biosynthesis
Sub-pathways: geranylgeranyl diphosphate biosynthesis; trans, trans-farnesyl diphosphate biosynthesis; mevalonate pathway I
Linked pathways: geranylgeranyl diphosphate -> geranylgeranyl diphosphate + a protein that ends with a CaaL sequence => a geranylgeranylated protein that ends with a CaaL sequence + diphosphate -> geranylgeranyl diphosphate + a protein that ends with a CaaL sequence => a geranylgeranylated protein that ends with a CaaL sequence + diphosphate
Evidence in the reference record: computational

Summary (from the reference record of this pathway):
Geranylgeranyl diphosphate (also known as geranylgeranyl pyrophosphate, or GGPP) is a crucial compound involved in the biosynthesis of a number of classes of metabolites and geranylgeranyl diphosphate is also used in posttranslational modifications of proteins (geranylgeranylation) which is important for membrane adhesion as well as the function of some proteins [PMID 11500541, 16183844]. In Arabidopsis, GGPP can be made in the cytosol, via mevalonate (depicted in this pathway), or in the plastid, via MEP, (shown in superpathway of geranylgeranyl diphosphate biosynthesis II (via MEP)). The GGPP made in these different locations has different fates. In plants, cytosolic GGPP is mainly used in the geranylgeranylation of proteins [PMID 12427975]. The GGPP synthesized in the plastids is an intermediate in the biosynthesis of essentail compounds such as chlorophylls, carotenoids, tocopherols, plastoquinones, and gibberellins [PMID 12427975], as well as a variety of secondary metabolites. GGPP may be synthesized from (2E,6E)-farnesyl diphosphate either by dedicated enzymes, such as the farnesyltranstransferase of Saccharomyces cerevisiae S288C, or by the action of polyprenyl transferases such as the solanesyl diphosphate synthase from Rhodobacter capsulatus or octaprenyl diphosphate synthase from Escherichia coli K12. It should be noted that the building blocks for (2E,6E)-farnesyl diphosphate are synthesized in different organisms by different pathways. While most eukaryotes and some bacteria use the mevalonate pathway I, most bacteria, as well as green algae utilize the methylerythritol phosphate pathway I (as described in the two superpathways superpathway of geranylgeranyldiphosphate biosynthesis I (via mevalonate) and superpathway of geranylgeranyl diphosphate biosynthesis II (via MEP)).
